MapMan bin: Protein biosynthesis > organelle machinery > plastidial ribosome biogenesis > large ribosomal subunit proteome > component bL34c
Species: Cucumis sativus
Database: MapMan bin assignment (MapMan store resource 536)
Identifier: 17.6.2.2.29
Parent bin: Protein biosynthesis > organelle machinery > plastidial ribosome biogenesis > large ribosomal subunit proteome

Genes assigned to this bin (1):
- csav3_6g050830
